Phytohormone action > signalling peptides > CRP (cysteine-rich-peptide) category > GASA/GAST-peptide activity
Setaria viridis, MapMan bin assignment (PLAZA 5.0)

Identifier: 11.10.2.1
Parent bin: Phytohormone action > signalling peptides > CRP (cysteine-rich-peptide) category
Child terms with annotated genes: Phytohormone action > signalling peptides > CRP (cysteine-rich-peptide) category > GASA/GAST-peptide activity > GASA-precursor polypeptide (14)

Phytohormone action > signalling peptides > CRP (cysteine-rich-peptide) category > GASA/GAST-peptide activity > GASA-precursor polypeptide (14):
LOC117833777 LOC117833976 LOC117835545 LOC117836945 LOC117839403 LOC117845962 LOC117850216 LOC117850867 LOC117851358 LOC117852481 LOC117863071 LOC117866974 Sevir.2G386100 Sevir.7G318000
